N-acetylmuramate degradation in Buttiauxella brennerae ATCC 51605

Class: Amino-sugar metabolism. Proteins placed by automatic annotation (unreviewed entries).

Member: N-acetylmuramic acid 6-phosphate etherase (EC 4.2.1.126). Genes: murQ (M975_2782, A0A1B7IME9)
  N-acetyl-D-muramate 6-phosphate + H2O = N-acetyl-D-glucosamine 6-phosphate + (R)-lactate [RHEA:26410]
